Organism: Erigeron canadensis
Source: MapMan bin assignment (PLAZA 5.0)

Genes assigned to this bin (1):
- ECA236G0032

MapMan bin: Cellular respiration > oxidative phosphorylation > cytochrome c oxidase complex > accessory assembly components > component COX15
Identifier: 2.4.5.2.3
Parent bin: Cellular respiration > oxidative phosphorylation > cytochrome c oxidase complex > accessory assembly components
